Organism: Carica papaya
Source: MapMan bin assignment (PLAZA 5.0)

Ribonuclease activities (11):
Cpa.g.sc108.35, Cpa.g.sc13.140, Cpa.g.sc136.51, Cpa.g.sc188.6, Cpa.g.sc1931.1, Cpa.g.sc25.58, Cpa.g.sc370.4, Cpa.g.sc48.194, Cpa.g.sc7.222, Cpa.g.sc72.29, Cpa.g.sc80.3

Plastidial mRNA stabilisation (3):
Cpa.g.sc665.1, Cpa.g.sc104.10, Cpa.g.sc92.108

Modification (61):
Cpa.g.sc211.28, Cpa.g.sc2.208, Cpa.g.sc48.69, Cpa.g.sc0.120, Cpa.g.sc23.171, Cpa.g.c32761, Cpa.g.sc49.64, Cpa.g.sc46.180, Cpa.g.sc73.5, Cpa.g.sc34.202, Cpa.g.sc25.40, Cpa.g.sc5.288, Cpa.g.sc25.126, Cpa.g.sc30.94, Cpa.g.c32383.2, Cpa.g.sc2869.3, Cpa.g.sc3.101, Cpa.g.sc80.121, Cpa.g.sc13.91, Cpa.g.sc58.105, Cpa.g.c34851.2, Cpa.g.sc150.57, Cpa.g.sc1222.1, Cpa.g.sc7.44, Cpa.g.sc8.267,
Cpa.g.sc84.62, Cpa.g.sc66.92, Cpa.g.sc94.58, Cpa.g.c31488, Cpa.g.sc17.236, Cpa.g.sc110.18, Cpa.g.sc4.211, Cpa.g.sc44.22, Cpa.g.sc117.17, Cpa.g.sc81.64, Cpa.g.sc6.135, Cpa.g.sc3.62, Cpa.g.sc20.123, Cpa.g.sc113.24, Cpa.g.sc92.21, Cpa.g.sc128.30, Cpa.g.sc70.78, Cpa.g.sc3.405, Cpa.g.sc48.184, Cpa.g.sc42.171, Cpa.g.sc131.58, Cpa.g.sc157.51, Cpa.g.sc142.2, Cpa.g.sc80.128, Cpa.g.sc75.59,
Cpa.g.sc33.160, Cpa.g.sc3.394, Cpa.g.sc50.153, Cpa.g.sc19.116, Cpa.g.sc75.42, Cpa.g.sc23.61, Cpa.g.sc1.245, Cpa.g.sc222.12, Cpa.g.sc62.17, Cpa.g.sc7.240, Cpa.g.sc25.15

Pre-mRNA splicing (37):
Cpa.g.sc161.31, Cpa.g.sc58.44, Cpa.g.sc166.10, Cpa.g.sc97.16, Cpa.g.sc209.6, Cpa.g.sc166.11, Cpa.g.sc177.10, Cpa.g.sc170.56, Cpa.g.sc18.168, Cpa.g.sc5.319, Cpa.g.sc25.26, Cpa.g.sc2900.3, Cpa.g.sc273.8, Cpa.g.sc33.110, Cpa.g.sc8.303, Cpa.g.sc116.47, Cpa.g.sc115.26, Cpa.g.sc193.15, Cpa.g.sc81.55, Cpa.g.sc42.164, Cpa.g.sc53.103, Cpa.g.sc5.353, Cpa.g.c28389.1, Cpa.g.sc29.6, Cpa.g.sc69.74,
Cpa.g.sc151.12, Cpa.g.sc332.5, Cpa.g.sc170.50, Cpa.g.sc1.94, Cpa.g.sc209.4, Cpa.g.sc68.20, Cpa.g.sc8.104, Cpa.g.sc6.46, Cpa.g.sc62.53, Cpa.g.sc40.34, Cpa.g.sc48.234, Cpa.g.sc13.21

Post-transcriptional gene expression regulation (9):
Cpa.g.sc9.62, Cpa.g.sc26.112, Cpa.g.sc90.56, Cpa.g.sc26.199, Cpa.g.sc50.124, Cpa.g.sc95.42, Cpa.g.sc114.43, Cpa.g.sc285.7, Cpa.g.sc71.41

MapMan bin: RNA processing > organelle machinery
Identifier: 16.11
Parent bin: RNA processing
Child terms with annotated genes: RNA processing > organelle machinery > ribonuclease activities (11); RNA processing > organelle machinery > plastidial mRNA stabilisation (3); RNA processing > organelle machinery > RNA modification (61); RNA processing > organelle machinery > pre-mRNA splicing (37); RNA processing > organelle machinery > post-transcriptional gene expression regulation (9)
